Glycerophospholipid metabolism in Exiguobacterium artemiae 255-15

Class: Membrane lipid metabolism. Proteins placed by automatic annotation (unreviewed entries).

Member: glycerol-3-phosphate dehydrogenase [NAD(P)(+)] (EC 1.1.1.94); glycerol-3-phosphate dehydrogenase (NAD(+)) (EC 1.1.1.8). Genes: gpsA (Exig_1804, B1YI29)
  sn-glycerol 3-phosphate + NAD(+) = dihydroxyacetone phosphate + NADH + H(+) [RHEA:11092]
  sn-glycerol 3-phosphate + NADP(+) = dihydroxyacetone phosphate + NADPH + H(+) [RHEA:11096]
